Menaquinone biosynthesis in Alloprevotella tannerae ATCC 51259

Class: Quinol/quinone metabolism. Proteins placed by automatic annotation (unreviewed entries).

Sub-pathway: menaquinol from 1,4-dihydroxy-2-naphthoate
Step 1 of 2: 1,4-dihydroxy-2-naphthoate polyprenyltransferase (EC 2.5.1.74). Genes: menA (GCWU000325_00491, C9LE67)
  an all-trans-polyprenyl diphosphate + 1,4-dihydroxy-2-naphthoate + H(+) = a 2-demethylmenaquinol + CO2 + diphosphate [RHEA:26478]
Step 2 of 2: demethylmenaquinone methyltransferase (EC 2.1.1.163). Genes: menG (GCWU000325_01015, C9LFM8)
  a 2-demethylmenaquinol + S-adenosyl-L-methionine = a menaquinol + S-adenosyl-L-homocysteine + H(+) [RHEA:42640]
